ADP-L-glycero-beta-D-manno-heptose biosynthesis in Oceanisphaera profunda

Class: Nucleotide-sugar biosynthesis. Proteins placed by automatic annotation (unreviewed entries).

Sub-pathway: ADP-L-glycero-beta-D-manno-heptose from D-glycero-beta-D-manno-heptose 7-phosphate
Step 1 of 4: D-glycero-beta-D-manno-heptose-7-phosphate kinase (EC 2.7.1.167); D-glycero-beta-D-manno-heptose 1-phosphate adenylyltransferase (EC 2.7.7.70). Genes: hldE (CBP31_05070, A0A1Y0D3G7)
  D-glycero-beta-D-manno-heptose 7-phosphate + ATP = D-glycero-beta-D-manno-heptose 1,7-bisphosphate + ADP + H(+) [RHEA:27473]
  D-glycero-beta-D-manno-heptose 1-phosphate + ATP + H(+) = ADP-D-glycero-beta-D-manno-heptose + diphosphate [RHEA:27465]
Step 4 of 4: ADP-glyceromanno-heptose 6-epimerase (EC 5.1.3.20). Genes: hldD (CBP31_06630, A0A1Y0D4W0)
  ADP-D-glycero-beta-D-manno-heptose = ADP-L-glycero-beta-D-manno-heptose [RHEA:17577]
